Organism: Avicennia marina
Source: MapMan bin assignment (PLAZA 5.0)

Genes assigned to this bin (2):
- MSTRG.18081
- MSTRG.21708

MapMan bin: Amino acid metabolism > biosynthesis > glutamate family > glutamate-derived amino acids > arginine > argininosuccinate synthetase
Identifier: 4.1.1.1.2.3
Parent bin: Amino acid metabolism > biosynthesis > glutamate family > glutamate-derived amino acids > arginine
